Regulon: LOC103853909 targets
Species: Brassica rapa
Database: PlantRegMap
Product: basic leucine zipper 43
Method: promoter motif matches that lie in conserved elements or pass the FunTFBS conservation filter

Targets with a functional binding site (FunTFBS) (82):
LOC103827639, LOC103827648, LOC103828522, LOC103829277, LOC103829470, LOC103830395, LOC103830398, LOC103830906, LOC103831561, LOC103831596, LOC103831627, LOC103833019, LOC103833351, LOC103833641, LOC103834109, LOC103834269, LOC103834354, LOC103834960, LOC103835488, LOC103835673, LOC103835724, LOC103836872, LOC103836873, LOC103838418, LOC103839004,
LOC103839200, LOC103839265, LOC103839890, LOC103840782, LOC103841041, LOC103841120, LOC103841689, LOC103844199, LOC103844351, LOC103844998, LOC103846774, LOC103847171, LOC103847210, LOC103847462, LOC103847464, LOC103847692, LOC103848737, LOC103848738, LOC103851094, LOC103851149, LOC103851410, LOC103851941, LOC103851944, LOC103852669, LOC103852978,
LOC103853370, LOC103853978, LOC103854961, LOC103855373, LOC103855888, LOC103856374, LOC103856402, LOC103856403, LOC103858634, LOC103859190, LOC103859690, LOC103859890, LOC103860263, LOC103860264, LOC103860725, LOC103861819, LOC103862815, LOC103862882, LOC103864484, LOC103864666, LOC103864919, LOC103867299, LOC103868122, LOC103868730, LOC103868732,
LOC103870071, LOC103871531, LOC103872167, LOC103873423, LOC103873468, LOC103874137, TRNAY-GUA

Targets with a motif in a conserved element (737):
LOC103858021, LOC103841289, LOC103848020, LOC103856296, LOC103869205, LOC103863606, LOC103827784, LOC103837511, LOC103863023, LOC103856320, LOC103843710, LOC103835069, LOC103855586, LOC103863897, LOC103842120, LOC103863232, LOC103843791, LOC103857350, LOC103850960, LOC103862917, LOC103830360, LOC103862364, LOC103834933, LOC103835140, LOC103865477,
LOC103845708, LOC103866544, LOC103868386, LOC103866048, LOC103873938, LOC103841949, LOC103847413, LOC103859454, LOC103871475, LOC103852403, LOC103842245, LOC103853905, LOC103860382, LOC103842961, LOC103854619, LOC103837733, LOC103841537, LOC103847478, LOC103843985, LOC103865864, LOC103870060, LOC103832367, LOC103828821, LOC103863279, LOC103859453,
LOC103856399, LOC103866429, LOC103851715, LOC103863782, LOC103857200, LOC103846087, LOC103861359, LOC103875098, LOC103874200, LOC103845839, LOC103858703, LOC103828582, LOC103862463, LOC103858561, LOC103842380, LOC103862122, LOC103866411, LOC103856091, LOC103860682, LOC103868816, LOC103831716, LOC103861749, LOC103846280, LOC103837720, LOC103855889,
LOC103855253, LOC103865869, LOC103845423, LOC103839821, LOC103862336, LOC103828421, LOC103873076, LOC103870332, LOC103874687, LOC103831648, LOC103856121, LOC103859175, LOC103847100, LOC103830979, TRNAK-UUU, LOC103855233, LOC103846403, LOC103842946, LOC103834293, LOC103858669, LOC103837069, LOC103866667, LOC103864248, LOC103862350, LOC103830172,
LOC103851840, LOC103829662, LOC103842175, LOC103871913, LOC103860313, LOC103866432, LOC103857441, LOC103829661, LOC103846048, LOC103864471, LOC103862846, LOC103863505, LOC103867981, LOC103843499, LOC103866758, LOC103832483, LOC103836200, LOC103838898, LOC103828409, LOC103857362, LOC103846359, LOC103828574, LOC103830564, LOC103846849, LOC103846799,
LOC103836719, LOC103859880, LOC103841436, LOC103837062, LOC103852618, LOC103863212, LOC103872532, LOC103873125, LOC103829197, LOC103834913, LOC103834188, LOC103867165, LOC103873937, LOC103854397, LOC103846255, LOC103829733, LOC103837378, LOC103840650, LOC103843107, LOC103832547, LOC103831029, LOC103862927, LOC103871832, LOC103851555, LOC103854754,
TRNAS-UGA, LOC103852398, LOC103860589, LOC103841980, LOC103843394, LOC103874050, LOC103850006, LOC103872587, LOC103874121, LOC103830907, LOC103837170, LOC103828107, LOC103844673, LOC103871787, LOC103874354, LOC103841232, LOC103864380, LOC103866916, LOC103861234, LOC103874318, LOC103866380, LOC103868029, LOC103865746, LOC103868666, LOC103840367,
LOC103854963, LOC103852999, LOC103830247, LOC103857969, LOC103831242, LOC103845958, LOC103850314, LOC103863776, LOC103856184, LOC103867174, LOC103873236, LOC103874760, LOC103837276, LOC103866482, LOC103865310, LOC103868586, LOC103847177, LOC103843168, TRNAF-GAA, LOC103831243, LOC103839246, LOC103833512, LOC103851896, LOC103840758, LOC103831172,
LOC103837509, LOC103850987, LOC103872410, LOC103833443, LOC103829423, LOC103831241, LOC103831934, LOC103850248, LOC103864913, LOC103868693, LOC103833763, LOC103862311, LOC103844017, LOC103864466, LOC103827739, LOC103841890, LOC103828118, LOC103849860, LOC103859874, LOC103864328, LOC103846131, LOC103862123, LOC103831463, LOC103869298, LOC103851059,
LOC103872719, LOC103838642, LOC103832503, LOC103858112, LOC103858253, LOC103857253, LOC103871700, LOC103874798, LOC103862703, LOC103845395, LOC103849901, LOC103869342, LOC103834563, LOC103863108, LOC103865303, LOC103837273, LOC103868317, LOC103874499, LOC103864185, LOC103848924, LOC103829593, LOC103863109, LOC103858884, LOC103839513, LOC103833194,
LOC103848747, LOC103860159, LOC103855183, LOC103843184, LOC103851432, LOC103841762, LOC103846400, LOC103842541, LOC103871798, LOC103842325, LOC103850291, LOC103845424, LOC103839936, LOC103871216, LOC103843706, LOC103834894, LOC103861204, LOC103838211, LOC103836348, LOC103847424, LOC103872820, LOC103871126, LOC103852995, LOC103874012, LOC103843036,
LOC103832506, LOC103844064, LOC103871950, LOC103856593, LOC103851886, LOC103872077, LOC103828276, LOC103844930, LOC103832409, LOC103874777, LOC103869677, LOC103872718, LOC103850725, LOC103866995, LOC103842317, LOC103866484, LOC103858473, LOC103856876, LOC103848917, LOC103831647, LOC103827950, LOC103862072, LOC103840186, LOC103871946, LOC103847913,
LOC103854259, LOC103845694, LOC103873775, LOC103859901, LOC103866306, LOC103834483, LOC103856089, LOC103868679, LOC103833013, LOC103828322, LOC103850273, LOC103840310, LOC103873844, LOC103858020, LOC103862698, LOC103861808, LOC103859186, LOC103845706, LOC103850030, LOC103836707, LOC103875074, LOC103851657, LOC103831784, LOC103855759, LOC103871131,
LOC103843439, LOC103829396, LOC103852636, LOC103872419, LOC103866309, LOC103841477, LOC103870329, LOC103847578, LOC103845602, LOC103858745, LOC103875235, LOC103836801, LOC103832639, LOC103842453, LOC103832432, LOC103870531, LOC103844512, LOC103870120, LOC103834400, LOC103861516, LOC103844098, LOC103847328, LOC103836866, LOC103838246, LOC103852672,
LOC103844979, LOC103873738, LOC103834447, LOC103850335, LOC103856123, LOC103862370, LOC103249170, LOC103851929, LOC103856384, LOC103846617, LOC103834702, LOC103834812, LOC103834171, LOC103831284, LOC103836570, LOC103834481, LOC103856609, LOC103832131, LOC103854565, LOC103846050, LOC103856347, LOC103848030, LOC103869382, LOC103870793, LOC103832557,
LOC103835483, LOC103860968, LOC103854145, LOC103832227, LOC103836414, LOC103856969, LOC103835470, LOC103868435, LOC103858396, LOC103836769, LOC103871351, LOC103860317, LOC103869425, LOC103858621, LOC103861552, LOC103834192, LOC103846900, LOC103837334, LOC103843480, LOC103873237, LOC103830122, LOC103872819, LOC103842166, LOC103862295, LOC103872462,
LOC103850985, LOC103871129, LOC103862857, LOC103858198, LOC103846458, LOC103829480, LOC103839644, LOC103860860, LOC103835144, LOC103858956, LOC103840383, LOC103867637, LOC103849638, LOC103850461, LOC103845745, LOC103850138, LOC103871527, LOC103834532, LOC103828594, LOC103874351, LOC103833004, LOC103856367, LOC103856534, LOC103837835, LOC103863183,
LOC103830479, LOC103870891, LOC103847720, LOC103845511, LOC103849168, LOC103849333, LOC103837899, LOC103840496, LOC103865264, LOC103838366, LOC103866679, LOC103837918, LOC103861081, LOC103856324, LOC103847648, LOC103844573, LOC103844293, LOC103860242, LOC103837226, LOC103843723, LOC103836471, LOC103829505, LOC103829272, LOC103830560, LOC103860019,
LOC103851139, LOC103842484, LOC103851121, LOC103855224, LOC103842797, LOC103858881, LOC103867390, LOC103828206, LOC103865618, LOC103841570, LOC103857913, LOC103839192, LOC103874727, LOC103855169, LOC103835158, LOC103865437, LOC103848961, LOC103863107, LOC103861570, LOC103868913, LOC103852921, LOC103870527, LOC103873821, LOC103860271, LOC103860435,
LOC103844250, LOC103852023, LOC103858746, LOC103855455, LOC103856897, LOC103839543, LOC103846721, LOC103861631, LOC103835035, LOC103857670, LOC103855699, LOC103862778, LOC103834869, LOC103847129, LOC103831244, LOC103859214, LOC103841066, LOC103839306, LOC103867051, LOC103873122, LOC103865904, LOC103872633, LOC103868681, LOC103872153, LOC103874994,
LOC103872597, LOC103865004, LOC103847985, LOC103854304, LOC103869281, LOC103862755, LOC103835858, LOC103867947, LOC103874198, LOC103872735, LOC103860788, LOC103847470, LOC103837819, LOC103872601, LOC103846598, LOC103862267, LOC103857734, LOC103866250, LOC103844113, LOC103832270, LOC103842877, LOC103872809, LOC103857175, LOC103827636, LOC103865647,
LOC103856961, LOC103856168, LOC103842405, LOC103857201, LOC103835043, LOC103869731, LOC103869720, LOC103868940, LOC103873836, LOC103846793, TRNAT-CGU, LOC103851098, LOC103835781, LOC103862902, LOC103871507, LOC103863708, LOC103829705, LOC103864039, LOC103868323, LOC103836215, LOC103865249, LOC103870970, LOC103866366, LOC103834097, LOC103870106,
LOC103866844, LOC103870611, LOC103859987, LOC103844522, LOC103869862, LOC103852519, LOC103853169, LOC103853547, LOC103860318, LOC103836514, LOC103871694, LOC103836203, LOC103835988, LOC103850898, LOC103872051, LOC103863361, LOC103855894, LOC103836470, LOC103861554, LOC103833397, LOC103834773, LOC103864426, LOC103843866, LOC103841694, LOC103833637,
LOC103859581, LOC103843035, TRNAP-AGG, LOC103861077, LOC103844228, LOC103836837, LOC103849138, LOC103858055, LOC103832556, LOC103850187, LOC103863386, LOC103848909, LOC103835139, LOC103866536, LOC103844371, LOC103869994, LOC103832142, LOC103844776, LOC103841060, LOC103873957, LOC103854202, LOC103869216, LOC103875274, LOC103831311, LOC103828439,
LOC103869135, LOC103846460, LOC103859414, LOC103864311, LOC103844824, LOC103863228, LOC103839284, LOC103835592, LOC103865812, LOC103855911, LOC103845296, LOC103842426, LOC103861057, LOC103849146, LOC103827664, LOC103869852, LOC103840624, LOC103860127, LOC103857669, LOC103874106, LOC103861343, LOC103833932, LOC103870321, LOC103864052, LOC103864321,
LOC103835990, LOC103845117, LOC103861663, LOC103863645, LOC103836059, LOC103843434, LOC103859531, LOC103862120, LOC103858967, LOC103828122, LOC103848630, LOC103829982, LOC103846425, LOC103848060, LOC103839903, LOC103858395, LOC103854112, LOC103829945, LOC103837159, LOC103836575, LOC103847420, LOC103857668, LOC103855884, LOC103859900, LOC103856349,
LOC103845402, LOC103854030, LOC103842187, LOC103859802, LOC103865885, LOC103830321, LOC103867653, LOC103864430, LOC103842657, LOC103839514, LOC103835783, LOC103829454, LOC103836316, LOC103841928, LOC103836387, LOC103830973, LOC103870792, LOC103861224, LOC103846479, LOC103845908, LOC103864428, LOC103858614, LOC103850147, LOC103868004, LOC103859091,
LOC103845931, LOC103839269, LOC103836718, LOC103832666, LOC103867768, LOC103859846, LOC103843432, LOC103828669, LOC103867599, LOC103848156, LOC103832477, LOC103842651, LOC103864050, LOC103839604, LOC103866305, LOC103847414, LOC103843385, LOC103874797, LOC103860430, LOC103249154, LOC103865096, LOC103852580, LOC103855458, LOC103851966, LOC103836415,
LOC103860678, LOC103831761, LOC103852528, LOC103874605, LOC103859608, LOC103859185, LOC103851016, LOC103840934, LOC103845293, LOC103841392, LOC103850626, LOC103834191, LOC103861541, LOC103845815, LOC103861530, LOC103832119, LOC103851554, LOC103843433, LOC103850206, LOC103858767, LOC103868303, LOC103868028, LOC103874158, LOC103840606, LOC103835833,
LOC103846463, LOC103861135, LOC103871347, LOC103871526, LOC103829233, LOC103841544, LOC103829387, LOC103837910, LOC103850232, LOC103857525, LOC103830124, LOC103249166
